N-acetylmuramate degradation in Enterococcus italicus DSM 15952

Class: Amino-sugar metabolism. Proteins placed by automatic annotation (unreviewed entries).

Member: N-acetylmuramic acid 6-phosphate etherase (EC 4.2.1.126). Genes: murQ (HMPREF9088_0239, E6LCZ9)
  N-acetyl-D-muramate 6-phosphate + H2O = N-acetyl-D-glucosamine 6-phosphate + (R)-lactate [RHEA:26410]
